Organism: Trichoderma harzianum CBS 226.95. Proteins placed by automatic annotation (unreviewed entries).

Other members. Genes: M431DRAFT_7458 (A0A2T4A7C3)

Pathway: glycerol degradation via glycerol kinase pathway (polyol metabolism) in Trichoderma harzianum CBS 226.95.
